One subsystem of EMBL GEMs Halomonas subterranea CGMCC 1 6495, a genome-scale metabolic model of Halomonas subterranea CGMCC 1 6495: 38 reactions and 38 genes.
The model file names no subsystems; reactions are grouped by the subsystem or pathway that their identifiers have in BiGG, VMH, KEGG or MetaCyc, so a group may be only a fragment of its pathway.

1. Acetylornithine deacetylase, EC 3.5.1.16
   N2-Acetyl-L-ornithine + H2O → Acetate + Ornithine  (cytosol)
   Genes: WP_092827193.1

2. Ornithine carbamoyltransferase, EC 2.1.3.3
   Carbamoyl phosphate + Ornithine ⇌ L-Citrulline + H+ + Phosphate  (cytosol)
   Genes: WP_092830872.1

3. Argininosuccinate synthase, EC 6.3.4.5
   L-Aspartate + ATP + L-Citrulline → AMP + N(omega)-(L-Arginino)succinate + H+ + Diphosphate  (cytosol)
   Genes: WP_066320407.1

4. Argininosuccinate lyase, EC 4.3.2.1
   N(omega)-(L-Arginino)succinate ⇌ L-Arginine + Fumarate  (cytosol)
   Genes: WP_092824828.1

5. Arginine decarboxylase, EC 4.1.1.19
   L-Arginine + H+ → Agmatine + CO2  (cytosol)
   Genes: WP_092826207.1 or WP_092827749.1

6. L Arginine pyruvate transaminase, EC 2.6.1.84
   L-Arginine + Pyruvate ⇌ L-Alanine + 2-Oxoarginine  (cytosol)
   Genes: WP_092824492.1

7. Oxoarginine decarboxylase, EC 4.1.1.75
   H+ + 2-Oxoarginine → CO2 + 4-Guanidinobutanal  (cytosol)
   Genes: WP_092824272.1

8. 4 Guanidinobutanoate, EC 1.2.1.54
   H2O + NAD+ + 4-Guanidinobutanal → 2 H+ + NADH + 4 Guanidinobutanoate  (cytosol)
   Genes: WP_092825866.1

9. 4-Guanidinobutanoate amidinohydrolase, EC 3.5.3.7
   H2O + 4 Guanidinobutanoate → 4-Aminobutanoate + Urea  (cytosol)
   Genes: WP_092824276.1

10. 4-aminobutyrate transaminase, EC 2.6.1.19
   4-Aminobutanoate + 2-Oxoglutarate → L-Glutamate + Succinic semialdehyde  (cytosol)
   Genes: WP_092829626.1

11. N-acetylglutamate synthase, EC 2.3.1.1
   Acetyl-CoA + L-Glutamate → N-Acetyl-L-glutamate + CoA + H+  (cytosol)
   Genes: WP_092825266.1 or WP_092829755.1

12. Acetylglutamate kinase, EC 2.7.2.8
   N-Acetyl-L-glutamate + ATP → N-Acetyl-L-glutamyl 5-phosphate + ADP  (cytosol)
   Genes: WP_092827679.1

13. N-acetyl-g-glutamyl-phosphate reductase, EC 1.2.1.38
   N-Acetyl-L-glutamate 5-semialdehyde + NADP+ + Phosphate ⇌ N-Acetyl-L-glutamyl 5-phosphate + H+ + NADPH  (cytosol)
   Genes: WP_092824972.1

14. Acetylornithine transaminase, EC 2.6.1.11
   N2-Acetyl-L-ornithine + 2-Oxoglutarate ⇌ N-Acetyl-L-glutamate 5-semialdehyde + L-Glutamate  (cytosol)
   Genes: WP_066321535.1

15. N-acetylornithine deacetylase
   N-Acetyl-L-glutamate 5-semialdehyde + H2O → Acetate + L-Glutamate 5-semialdehyde  (cytosol)
   Genes: WP_092827193.1

16. L-glutamate 5-semialdehyde dehydratase (spontaneous)
   L-Glutamate 5-semialdehyde → 1-Pyrroline-5-carboxylate + H+ + H2O  (cytosol)
   Genes: none (spontaneous)

17. 1-pyrroline-5-carboxylate dehydrogenase, EC 1.5.1.12
   1-Pyrroline-5-carboxylate + 2 H2O + NAD+ → L-Glutamate + H+ + NADH  (cytosol)
   Genes: WP_092829335.1

18. Glutamate 5-kinase, EC 2.7.2.11
   ATP + L-Glutamate → ADP + L-Glutamate 5-phosphate  (cytosol)
   Genes: WP_066316224.1

19. Glutamate-5-semialdehyde dehydrogenase, EC 1.2.1.41
   L-Glutamate 5-phosphate + H+ + NADPH → L-Glutamate 5-semialdehyde + NADP+ + Phosphate  (cytosol)
   Genes: WP_092828716.1

20. Pyrroline-5-carboxylate reductase, EC 1.5.1.2
   1-Pyrroline-5-carboxylate + 2 H+ + NADPH → NADP+ + L-Proline  (cytosol)
   Genes: WP_092827072.1

21. Proline dehydrogenase, EC 1.5.99.8
   FAD + L-Proline → 1-Pyrroline-5-carboxylate + FADH2 + H+  (cytosol)
   Genes: WP_092829335.1

22. Gamma-hydroxybutyrate dehydrogenase (NADH), EC 1.1.1.61
   H+ + NADH + Succinic semialdehyde ⇌ Gamma-hydroxybutyrate + NAD+  (cytosol)

23. Succinate-semialdehyde dehydrogenase (NAD), EC 1.2.1.24
   H2O + NAD+ + Succinic semialdehyde → 2 H+ + NADH + Succinate  (cytosol)
   Genes: WP_092829497.1

24. Succinate-semialdehyde dehydrogenase (NADP), EC 1.2.1.79
   H2O + NADP+ + Succinic semialdehyde → 2 H+ + NADPH + Succinate  (cytosol)
   Genes: WP_092824754.1 or WP_092829497.1

25. Arginine succinyltransferase, EC 2.3.1.109
   L-Arginine + Succinyl-CoA → CoA + H+ + N2-Succinyl-L-arginine  (cytosol)
   Genes: WP_092826637.1 or WP_092826639.1

26. Succinylarginine dihydrolase, EC 3.5.3.23
   2 H+ + 2 H2O + N2-Succinyl-L-arginine → CO2 + 2 Ammonium + N2-Succinyl-L-ornithine  (cytosol)
   Genes: WP_066321535.1 or WP_092826642.1

27. Succinylornithine transaminase, EC 2.6.1.81
   2-Oxoglutarate + N2-Succinyl-L-ornithine → L-Glutamate + N2-Succinyl-L-glutamate 5-semialdehyde  (cytosol)
   Genes: WP_066321535.1

28. Succinylglutamic semialdehyde dehydrogenase, EC 1.2.1.71
   H2O + NAD+ + N2-Succinyl-L-glutamate 5-semialdehyde → 2 H+ + NADH + N2-Succinyl-L-glutamate  (cytosol)
   Genes: WP_092824246.1 or WP_092826641.1

29. Succinylglutamate desuccinylase, EC 3.5.1.96
   H2O + N2-Succinyl-L-glutamate → L-Glutamate + Succinate  (cytosol)
   Genes: WP_092829034.1

30. Ornithine cyclodeaminase, EC 4.3.1.12
   Ornithine → Ammonium + L-Proline  (cytosol)
   Genes: WP_092831011.1

31. Adenosylmethionine decarboxylase, EC 4.1.1.50
   S-Adenosyl-L-methionine + H+ → S-Adenosylmethioninamine + CO2  (cytosol)
   Genes: WP_092826130.1

32. Spermidine synthase, EC 2.5.1.16
   S-Adenosylmethioninamine + Putrescine → 5-Methylthioadenosine + H+ + Spermidine  (cytosol)
   Genes: WP_092824709.1

33. Methylthioadenosine nucleosidase, EC 3.2.2.9
   5-Methylthioadenosine + H2O → 5-Methylthio-D-ribose + Adenine  (cytosol)
   Genes: WP_092828385.1

34. Aminopeptidase (pro-gly)
   H2O + L-Prolinylglycine → Glycine + L-Proline  (cytosol)
   Genes: WP_092825393.1 or WP_092826494.1 or WP_092827564.1

35. Arginine decarboxylase, EC 4.1.1.19
   L-Arginine + H+ → Agmatine + CO2  (periplasm)
   Genes: WP_092827749.1

36. Carbamoyl-phosphate synthase (glutamine-hydrolysing), EC 6.3.5.5
   2 ATP + L-Glutamine + H2O + Bicarbonate → 2 ADP + Carbamoyl phosphate + L-Glutamate + 2 H+ + Phosphate  (cytosol)
   Genes: WP_092827116.1 or WP_092827118.1 or (WP_092827116.1 and WP_092827118.1)

37. Putrescine Transaminase, EC 2.6.1.82
   2-Oxoglutarate + Putrescine → 4-Aminobutanal + L-Glutamate  (cytosol)

38. Aminobutyraldehyde dehydrogenase, EC 1.2.1.3
   4-Aminobutanal + H2O + NAD+ → 4-Aminobutanoate + 2 H+ + NADH  (cytosol)
   Genes: WP_092824266.1 or WP_092824754.1

Genes: WP_092829626.1, WP_092824266.1, WP_092824754.1, WP_092827679.1, WP_092825266.1, WP_092829755.1, WP_092827193.1, WP_066321535.1, WP_092826130.1, WP_092824972.1, WP_092825393.1, WP_092826494.1, WP_092827564.1, WP_092826207.1, WP_092827749.1, WP_092824828.1, WP_066320407.1, WP_092824492.1, WP_092826637.1, WP_092826639.1, WP_092827116.1, WP_092827118.1, WP_092828716.1, WP_092825866.1, WP_066316224.1, WP_092824276.1, WP_092828385.1, WP_092824272.1, WP_092830872.1, WP_092831011.1, WP_092829335.1, WP_092827072.1, WP_092826642.1, WP_092829034.1, WP_092824246.1, WP_092826641.1, WP_092824709.1, WP_092829497.1

Subsystem: Arginine and proline metabolism